Fatty Acid Oxidation (Laurate) (SMP0643822, PW684167)

Organism: Bacteroides nordii CL02T12C05
Category: Metabolite Pathway / Metabolic
Propagated by homology from SMP0001036

Summary:
Fatty acid oxidation is also known as beta-oxidation. Fatty acids are an important energy source because they are anhydrous and can be reduced. Fatty acids are good sources of energy as they yield more energy than carbohydrates. The fatty acid oxidation pathway degrades fatty acids into acetyl-CoA under anaerobic and aerobic conditions. Enzymes of this pathway can process short and long chain fatty acids. The first step in the pathway is the conversion of acyl-CoA to enoyl-CoA. The pathway continues in a cycle, each turn removing two carbon atoms from the input acyl-CoA to produce acetyl-CoA. Each turn also produces NADH.

Reactions among these elements:
1. Lauroyl-CoA + Hydrogen Ion + an oxidized electron-transfer flavoprotein  => (2E)-Dodecenoyl-CoA + Reduced electron-transfer flavoprotein

Genes in the diagram:
menB, HMPREF1068_04250, HMPREF1068_02367, HMPREF1068_03967

Compounds and other labels in the diagram:
(2E)-Dodecenoyl-CoA; 3-Hydroxydodecanoyl-CoA; 3-Oxododecanoyl-CoA; Acetyl-CoA; Adenosine monophosphate; Adenosine triphosphate; an oxidized electron-transfer flavoprotein ; Coenzyme A; Decanoyl-CoA; Dodecanoic acid; Fatty acid; Glycine; Hydrogen Ion; Lauroyl-CoA; NAD; NADH; Protein; Reduced electron-transfer flavoprotein; Water